EMBL GEMs Corynebacterium ulceribovis DSM 45146: Reactions with no subsystem
Organism: Corynebacterium ulceribovis DSM 45146
13 reactions and 6 genes.

1. Arsenate reductase (thioredoxin) (ASR2), EC 1.20.4.4
   Arsenate + Reduced thioredoxin → Arsenite + H2O + Oxidized thioredoxin  (cytosol)
   Genes: WP_018024811.1

2. 3 hydroxyacyl CoA dehydratase  3 hydroxydodecanoyl CoA (ECOAH5_2)
   (S)-3-Hydroxydodecanoyl-CoA ⇌ H2O + Trans Dodec 2 enoyl CoA  (cytosol)
   Genes: WP_018024210.1

3. NAD(P)H-flavin oxidoreductase (FLDO), EC 1.5.1.39
   Reduced FMN + NADP+ → FMN + H+ + NADPH  (cytosol)

4. Acetohydroxy acid isomeroreductase (KARA1i), EC 1.1.1.86
   (S)-2-Acetolactate + H+ + NADPH → (R)-2,3-Dihydroxy-3-methylbutanoate + NADP+  (cytosol)
   Genes: WP_018023710.1

5. 3-ketoacyl-CoA thiolase (KAT2), EC 2.3.1.9
   3-Oxohexanoyl-CoA + CoA → Acetyl-CoA + Butanoyl-CoA  (cytosol)
   Genes: WP_018024807.1

6. 3-ketoacyl-CoA thiolase (KAT3), EC 2.3.1.9
   3-Oxooctanoyl-CoA + CoA → Acetyl-CoA + Hexanoyl-CoA (n-C6:0CoA)  (cytosol)
   Genes: WP_018024807.1

7. 3-ketoacyl-CoA thiolase (KAT4), EC 2.3.1.9
   3-Oxodecanoyl-CoA + CoA → Acetyl-CoA + Octanoyl-CoA (n-C8:0CoA)  (cytosol)
   Genes: WP_018024807.1

8. 3-ketoacyl-CoA thiolase (KAT5), EC 2.3.1.9
   3-Oxododecanoyl-CoA + CoA → Acetyl-CoA + Decanoyl-CoA (n-C10:0CoA)  (cytosol)
   Genes: WP_018024807.1

9. 3-ketoacyl-CoA thiolase (KAT6), EC 2.3.1.9
   3-Oxotetradecanoyl-CoA + CoA → Acetyl-CoA + Dodecanoyl-CoA (n-C12:0CoA)  (cytosol)
   Genes: WP_018024807.1

10. 3-ketoacyl-CoA thiolase (KAT7), EC 2.3.1.9
   3-Oxohexadecanoyl-CoA + CoA → Acetyl-CoA + Tetradecanoyl-CoA (n-C14:0CoA)  (cytosol)
   Genes: WP_018024807.1

11. Nicotinate phosphoribosyltransferase (NCTPPRT)
   Nicotinate D-ribonucleotide + Diphosphate ⇌ H+ + Nicotinate + 5-Phospho-alpha-D-ribose 1-diphosphate  (cytosol)
   Genes: WP_018024393.1

12. PPGKr, EC 3.1.3.9
   D-Glucose 6-phosphate + H2O → D-Glucose + Phosphate  (cytosol)
   Genes: WP_018023880.1

13. Biomass reaction (Growth)
   0.000215957 10-Formyltetrahydrofolate + 0.497466 L-Alanine + 0.000215957 S-Adenosyl-L-methionine + 0.286451 L-Arginine + 0.233442 L-Asparagine + 0.233442 L-Aspartate + 52.4155 ATP + 0.00504062 Calcium + 0.00504062 Chloride + 0.000557809 CoA + 9.68419e-05 Co2+ + 0.129292 CTP + 0.000686609 Cu2+ + 0.0886878 L-Cysteine + 0.0253397 DATP + 0.0261638 DCTP + 0.0261638 DGTP + 0.0253397 DTTP + 0.000215957 FAD + 0.00650293 Fe2+ + 0.00756142 Fe3+ + 0.254849 L-Glutamine + 0.254849 L-Glutamate + 0.59329 Glycine + 0.208303 GTP + 47.0666 H2O + 0.0917461 L-Histidine + 0.281354 L-Isoleucine + 0.189029 Potassium + 0.436303 L-Leucine + 0.332324 L-Lysine + 0.148832 L-Methionine + 0.00840103 Magnesium + 0.000215957 5,10-Methylenetetrahydrofolate + 0.000669178 Mn2+ + 9.68419e-05 Menaquinol 8 + 0.00177318 NAD+ + 0.000432883 NADP+ + 0.179414 L-Phenylalanine + 0.214074 L-Proline + 0.000215957 Pyridoxal 5'-phosphate + 0.000215957 Riboflavin + 0.208977 L-Serine + 0.004201 Sulfate + 0.000215957 5,6,7,8-Tetrahydrofolate + 0.000215957 Thiamine diphosphate + 0.245675 L-Threonine + 0.0550478 L-Tryptophan + 0.133541 L-Tyrosine + 0.0968419 Undecaprenyl-diphospho-N-acetylmuramoyl-(N-acetylglucosamine)-L-ala-D-glu-meso-2,6-diaminopimeloyl-D-ala-D-ala + 0.139553 UTP + 0.409798 L-Valine + 0.000330231 Zinc → 52.2462 ADP + 52.2462 H+ + 52.242 Phosphate + 0.749462 Diphosphate  (cytosol)

Genes: WP_018024811.1, WP_018024210.1, WP_018023710.1, WP_018024807.1, WP_018024393.1, WP_018023880.1